UDP-N-acetyl-alpha-D-glucosamine biosynthesis in Sphingomonas ginsenosidimutans

Class: Nucleotide-sugar biosynthesis. Proteins placed by automatic annotation (unreviewed entries).

Sub-pathway: UDP-N-acetyl-alpha-D-glucosamine from N-acetyl-alpha-D-glucosamine 1-phosphate
Step 1 of 1: UDP-N-acetylglucosamine diphosphorylase (EC 2.7.7.23); glucosamine-1-phosphate N-acetyltransferase (EC 2.3.1.157). Genes: glmU (COA17_14170, A0A2A4HX89)
  N-acetyl-alpha-D-glucosamine 1-phosphate + UTP + H(+) = UDP-N-acetyl-alpha-D-glucosamine + diphosphate [RHEA:13509]
  alpha-D-glucosamine 1-phosphate + acetyl-CoA = N-acetyl-alpha-D-glucosamine 1-phosphate + CoA + H(+) [RHEA:13725]
